# Protein homeostasis > ubiquitin-proteasome system > N-degron pathways > Pro/N-degron pathway > GID ubiquitination complex > component RanBPM/GID1

Organism: Allium sativum
Source: MapMan bin assignment (PLAZA 5.0)

Genes assigned to this bin (1):
- Asa2G02352

Identifier: 19.2.1.3.1.1
Parent bin: Protein homeostasis > ubiquitin-proteasome system > N-degron pathways > Pro/N-degron pathway > GID ubiquitination complex
